Organism: Pedobacter ginsengisoli. Proteins placed by automatic annotation (unreviewed entries).

Sub-pathway: L-threonine from L-aspartate
Step 1 of 5: aspartate kinase (EC 2.7.2.4). Genes: CPT03_03020 (A0A2D1U1M9), CPT03_06870 (A0A2D1U3P4)
  L-aspartate + ATP = 4-phospho-L-aspartate + ADP [RHEA:23776]
Step 1 of 5: aspartate kinase (EC 2.7.2.4); homoserine dehydrogenase (EC 1.1.1.3). Genes: CPT03_16115 (A0A2D1U8E8)
  L-aspartate + ATP = 4-phospho-L-aspartate + ADP [RHEA:23776]
  L-homoserine + NAD(+) = L-aspartate 4-semialdehyde + NADH + H(+) [RHEA:15757]
  L-homoserine + NADP(+) = L-aspartate 4-semialdehyde + NADPH + H(+) [RHEA:15761]
Step 2 of 5: aspartate-semialdehyde dehydrogenase (EC 1.2.1.11). Genes: asd (CPT03_15330, A0A2D1U802)
  L-aspartate 4-semialdehyde + phosphate + NADP(+) = 4-phospho-L-aspartate + NADPH + H(+) [RHEA:24284]
Step 3 of 5: homoserine dehydrogenase (EC 1.1.1.3). Genes: CPT03_09540 (A0A2D1U519)
  L-homoserine + NADP(+) = L-aspartate 4-semialdehyde + NADPH + H(+) [RHEA:15761]
Step 4 of 5: homoserine kinase (EC 2.7.1.39). Genes: thrB (CPT03_16110, A0A2D1U8H1)
  L-homoserine + ATP = O-phospho-L-homoserine + ADP + H(+) [RHEA:13985]
Step 5 of 5: threonine synthase (EC 4.2.3.1). Genes: CPT03_16105 (A0A2D1U8B7)
  O-phospho-L-homoserine + H2O = L-threonine + phosphate [RHEA:10840]

Pathway: L-threonine biosynthesis (amino-acid biosynthesis) in Pedobacter ginsengisoli.
